Organism: Homo sapiens

Components:
1. PROZ (Vitamin K-dependent protein Z, UniProt P22891)
2. FOXG1 (Forkhead box protein G1, UniProt P55316)

hu.MAP: huMAP3_06764.1
Evidence: machine learning method evidence used in automatic assertion (ECO:0008004)

Complex: Predicted complex FOXG1-PROZ
Complex Portal accession: CPX-24022